Organism: Oryza sativa Japonica Group
Source: MapMan bin assignment (MapMan store resource 541)

Component NQO4/ND7 (2):
- LOC_Os12g33958
- q8hcq3|q8hcq3_orysj

Component NQO5/ND9 (2):
q35322|ndus3_orysj, q7jai4|q7jai4_orysj

Component NQO6/PSST (2):
- LOC107276869 (uncharacterized LOC107276869)
- LOC4339427 (uncharacterized LOC4339427)

Component NQO9/TYKY (1):
- LOC4334276 (uncharacterized LOC4334276)

MapMan bin: Cellular respiration > oxidative phosphorylation > NADH dehydrogenase complex > module Q (electron output)
Identifier: 2.4.1.2
Parent bin: Cellular respiration > oxidative phosphorylation > NADH dehydrogenase complex
Child terms with annotated genes: Cellular respiration > oxidative phosphorylation > NADH dehydrogenase complex > module Q (electron output) > component NQO4/ND7 (2); Cellular respiration > oxidative phosphorylation > NADH dehydrogenase complex > module Q (electron output) > component NQO5/ND9 (2); Cellular respiration > oxidative phosphorylation > NADH dehydrogenase complex > module Q (electron output) > component NQO6/PSST (2); Cellular respiration > oxidative phosphorylation > NADH dehydrogenase complex > module Q (electron output) > component NQO9/TYKY (1)
